L-arginine biosynthesis in Pyrobaculum calidifontis JCM 11548

Class: Amino-acid biosynthesis. Proteins placed by automatic annotation (unreviewed entries).

Sub-pathway: carbamoyl phosphate from bicarbonate
Step 1 of 1: carbamoyl-phosphate synthase (glutamine-hydrolyzing) (EC 6.3.5.5). Genes: carA (Pcal_0113, A3MSD4)
  hydrogencarbonate + L-glutamine + 2 ATP + H2O = carbamoyl phosphate + L-glutamate + 2 ADP + phosphate + 2 H(+) [RHEA:18633]
  L-glutamine + H2O = L-glutamate + NH4(+) [RHEA:15889]
Step 1 of 1: carbamoyl-phosphate synthase (glutamine-hydrolyzing) (EC 6.3.5.5); carbamoyl-phosphate synthase (ammonia) (EC 6.3.4.16). Genes: carB (Pcal_0114, A3MSD5)
  hydrogencarbonate + L-glutamine + 2 ATP + H2O = carbamoyl phosphate + L-glutamate + 2 ADP + phosphate + 2 H(+) [RHEA:18633]
  hydrogencarbonate + NH4(+) + 2 ATP = carbamoyl phosphate + 2 ADP + phosphate + 2 H(+) [RHEA:18029]

Sub-pathway: L-arginine from L-ornithine and carbamoyl phosphate
Step 2 of 3: argininosuccinate synthase (EC 6.3.4.5). Genes: argG (Pcal_0370, A3MT38)
  L-citrulline + L-aspartate + ATP = 2-(N(omega)-L-arginino)succinate + AMP + diphosphate + H(+) [RHEA:10932]

Not placed at a step:
Member: [amino group carrier protein]-lysine hydrolase (EC 3.5.1.130); [amino group carrier protein]-ornithine hydrolase (EC 3.5.1.132). Genes: lysK (Pcal_1259, A3MVL6)
  [amino-group carrier protein]-C-terminal-gamma-(L-lysyl)-L-glutamate + H2O = [amino-group carrier protein]-C-terminal-L-glutamate + L-lysine [RHEA:48684]
  [amino-group carrier protein]-C-terminal-gamma-(L-ornithyl)-L-glutamate + H2O = [amino-group carrier protein]-C-terminal-L-glutamate + L-ornithine [RHEA:52676]
Member: [amino-group carrier protein]-gamma-(L-ornithyl)-L-glutamate aminotransferase (EC 2.6.1.124); [amino group carrier protein]-gamma-(L-lysyl)-L-glutamate aminotransferase (EC 2.6.1.118). Genes: lysJ (Pcal_0283, A3MSV3)
  [amino-group carrier protein]-C-terminal-gamma-(L-ornithyl)-L-glutamate + 2-oxoglutarate = [amino-group carrier protein]-C-terminal-gamma-(L-glutamyl-5-semialdehyde)-L-glutamate + L-glutamate [RHEA:52672]
  [amino-group carrier protein]-C-terminal-gamma-(L-lysyl)-L-glutamate + 2-oxoglutarate = [amino-group carrier protein]-C-terminal-N-(1-carboxy-5-oxopentan-1-yl)-L-glutamine + L-glutamate [RHEA:41952]
